# Vesicle trafficking > endocytic trafficking > ESCRT-mediated sorting > ESCRT-regulatory factor (ISTL)

Organism: Davidia involucrata
Source: MapMan bin assignment (PLAZA 5.0)

Genes assigned to this bin (19):
Dinv21079, Dinv44715, Dinv42289, Dinv04483, Dinv41597, Dinv36623, Dinv08536, Dinv36739, Dinv04327, Dinv13073, Dinv30504, Dinv38041, Dinv34835, Dinv08317, Dinv33937, Dinv22379, Dinv21109, Dinv23676, Dinv12911

Identifier: 22.4.1.5
Parent bin: Vesicle trafficking > endocytic trafficking > ESCRT-mediated sorting
